Organism: Kaustia mangrovi. Proteins placed by automatic annotation (unreviewed entries).

Sub-pathway: FMN from riboflavin (ATP route)
Step 1 of 1: riboflavin kinase (EC 2.7.1.26); FAD synthase (EC 2.7.7.2). Genes: HW532_05190 (A0A7S8HBF7)
  riboflavin + ATP = FMN + ADP + H(+) [RHEA:14357]
  FMN + ATP + H(+) = FAD + diphosphate [RHEA:17237]

Pathway: FMN biosynthesis (cofactor biosynthesis) in Kaustia mangrovi.
